Organism: Hyphomonas neptunium ATCC 15444, genome GCF_000013025.1 (Alphaproteobacteria); 9 of 27 orthologous groups of one pathway present.

- GspC, Type II secretion system/type IV pili GspC/PulC/PilP protein, contains PDZ domain (COG3031): HNE_RS09220 (WP_011646865.1, 291 aa)
- GspD, Type II/type III secretion systems/type IV pilus secretin GspD/PulD/PilQ/YscC/InvG/EscC/HrcC,GspD/ SctC family (COG1450): HNE_RS09225 (WP_011646866.1, 653 aa), HNE_RS12420 (WP_011647506.1, 694 aa)
- GspE, Type II secretion system/type IV pilus assembly ATPase GspE/PulE/PilB (COG2804): HNE_RS09230 (WP_011646867.1, 496 aa), HNE_RS12435 (WP_011647509.1, 540 aa)
- GspF, Type II secretion system/type IV pilus membrane platform protein GspF/PulF/PilC (COG1459): HNE_RS09235 (WP_011646868.1, 403 aa), HNE_RS12440 (WP_011647510.1, 395 aa)
- GspN, Type II secretion system protein GspN/PulN (COG6001): HNE_RS09275 (WP_035591167.1, 252 aa)
- GspO, Type II secretion system/type IV prepilin peptidase GspO/PulO/PilD (COG1989): HNE_RS13110 (WP_011647638.1, 218 aa)
- GspO, Type II secretion system/type IV prepilin peptidase GspO/PulO/PilD (COG2165): HNE_RS09240 (WP_011646869.1, 152 aa), HNE_RS12430 (WP_011647508.1, 151 aa)
- PulJ, Type II secretion system protein PulJ/XcpW (COG4795): HNE_RS09255 (WP_011646872.1, 206 aa)
- PilF, Type IV pilus assembly pilotin PilF, contains TPR repeats (COG3063): HNE_RS09605 (WP_035591147.1, 499 aa), HNE_RS12675 (WP_011647555.1, 522 aa)
Not found in this genome: EpsS (COG6003), FimT (COG4970), GspL (COG4972), GspM (COG3166), GspS (COG6002), ComE (COG4796), PilO (COG3167), FimV (COG3170), PilA (COG4969), PilE (COG4968), PilJ (COG6004), PilT (COG2805), PilV (COG4967), PilW (COG4966), PilX (COG4726), PilY1 (COG3419), PilX2 (COG6006), PilY2 (COG6005)

Pathway or system: Type II secretion/Type IV pili.
